5-phospho-alpha-D-ribose 1-diphosphate biosynthesis in Segatella buccae ATCC 33574

Class: Metabolic intermediate biosynthesis. Proteins placed by automatic annotation (unreviewed entries).

Sub-pathway: 5-phospho-alpha-D-ribose 1-diphosphate from D-ribose 5-phosphate (route I)
Step 1 of 1: ribose-phosphate diphosphokinase (EC 2.7.6.1). Genes: prs (HMPREF6485_1814, E6K7I9)
  D-ribose 5-phosphate + ATP = 5-phospho-alpha-D-ribose 1-diphosphate + AMP + H(+) [RHEA:15609]
